Organism: Brevibacterium marinum. Proteins placed by automatic annotation (unreviewed entries).

Member: anhydro-N-acetylmuramic acid kinase (EC 2.7.1.170). Genes: anmK (BKA07_001152, A0A846S5K6)
  1,6-anhydro-N-acetyl-beta-muramate + ATP + H2O = N-acetyl-D-muramate 6-phosphate + ADP + H(+) [RHEA:24952]

Pathway: peptidoglycan recycling (cell wall biogenesis) in Brevibacterium marinum.
